Organism: Dictyostelium discoideum

Inferred computationally, by protein orthology, from the curated human pathway; names of forms and residue numbers follow that pathway's proteins.

Steps:

Step 1. DAG stimulates protein kinase C-delta
PKC-delta/epsilon [cytosol] + 3 ATP [cytosol] -> Phospho-PKC-delta/epsilon [plasma membrane] + 3 ADP [cytosol]
Catalysed by: PKC-delta/epsilon [cytosol], diacylglycerol-dependent, calcium-independent serine/threonine kinase activity (EC 2.7.11.13)
Positive regulators: DAG [plasma membrane]
Where:
  PKC-delta/epsilon = any of Homologues of PRKCD, Homologues of PRKCE
  Homologues of PRKCD = any of PRKCD (pkbA), PRKCD (DDB_G0288795)
  Homologues of PRKCE = any of PRKCE (pkbA), PRKCE (DDB_G0288795)
  Phospho-PKC-delta/epsilon = any of Homologues of p-T507,S645,S664-PRKCD(1-676), Homologues of p-T566,T710,S729-PRKCE
  Homologues of p-T507,S645,S664-PRKCD(1-676) = any of p-T507,S645,S664-PRKCD(1-676) (pkbA), p-T507,S645,S664-PRKCD(1-676) (DDB_G0288795)
  p-T507,S645,S664-PRKCD(1-676) (pkbA): with O-phospho-L-threonine at 507, O-phospho-L-serine at 645, O-phospho-L-serine at 664
  p-T507,S645,S664-PRKCD(1-676) (DDB_G0288795): with O-phospho-L-threonine at 507, O-phospho-L-serine at 645, O-phospho-L-serine at 664
  Homologues of p-T566,T710,S729-PRKCE = any of p-T566,T710,S729-PRKCE (pkbA), p-T566,T710,S729-PRKCE (DDB_G0288795)
  p-T566,T710,S729-PRKCE (pkbA): with O-phospho-L-threonine at 566, O-phospho-L-threonine at 710, O-phospho-L-serine at 729
  p-T566,T710,S729-PRKCE (DDB_G0288795): with O-phospho-L-threonine at 566, O-phospho-L-threonine at 710, O-phospho-L-serine at 729
  DAG = 1,2-diacyl-sn-glycerol
Evidence (PubMed): 11749377, 16678913
Follows, from another pathway: PI(4,5)P2 is hydrolysed to I(1,4,5)P3 and DAG by cytosolic PLC[2] at the plasma membrane; PI(4,5)P2 is hydrolysed to I(1,4,5)P3 and DAG by tethered PLC[1] at the plasma membrane
Leads on, in another pathway, to: Hydrolysis of PC to PA by PLD

Members (sub-pathways included) (8): DDB_G0288795, acaA, pkaC, pkaD, pkaR, pkbA, pkgD, regA

These steps make up the pathway: DAG and IP3 signaling
Reactome R-DDI-1489509

Parent pathway: Intracellular signaling by second messengers
Child pathways:
- CaM pathway

Evidence (PubMed): 16260143